L-threonine degradation via oxydo-reductase pathway in Flaviflexus salsibiostraticola

Class: Amino-acid degradation. Proteins placed by automatic annotation (unreviewed entries).

Sub-pathway: glycine from L-threonine
Step 2 of 2: glycine C-acetyltransferase (EC 2.3.1.29). Genes: kbl (EJO69_04950, A0A3S8Z8D4)
  glycine + acetyl-CoA = (2S)-2-amino-3-oxobutanoate + CoA [RHEA:20736]
